Cell wall organisation > cell wall proteins > hydroxyproline-rich glycoprotein activities > arabinogalactan-protein activities > Xylogen-type arabinogalactan protein (XYP/XYLP)
Zostera marina, MapMan bin assignment (PLAZA 5.0)

Identifier: 21.4.1.1.4
Parent bin: Cell wall organisation > cell wall proteins > hydroxyproline-rich glycoprotein activities > arabinogalactan-protein activities

Genes assigned to this bin (11):
- Zosma05g28420
- Zosma06g30200
- Zosma06g14020
- Zosma05g22150
- Zosma02g24170
- Zosma01g42600
- Zosma03g16700
- Zosma04g19850
- Zosma03g32960
- Zosma05g10760
- Zosma01g29820
